One subsystem of EMBL GEMs Aestuariivita boseongensis BS B2, a genome-scale metabolic model of Aestuariivita boseongensis BS B2: 3 reactions and 6 genes.
The model file names no subsystems; reactions are grouped by the subsystem or pathway that their identifiers have in BiGG, VMH, KEGG or MetaCyc, so a group may be only a fragment of its pathway.

1. Glycolate oxidase, EC 1.1.3.15
   Glycolate + O2 → Glyoxylate + Hydrogen peroxide  (cytosol)
   Genes: WP_050931571.1 or (WP_050927932.1 and WP_050927934.1 and WP_050927992.1)

2. Glyoxylate oxidase
   Glyoxylate + H2O + Nicotinamide adenine dinucleotide → 2 H+ + Nicotinamide adenine dinucleotide - reduced + Oxalate  (cytosol)
   Genes: WP_050929211.1

3. Glycine oxidase, EC 1.4.3.19, 1.4.3.3
   Glycine + H2O + O2 → Glyoxylate + Hydrogen peroxide + Ammonium  (cytosol)
   Genes: WP_050930764.1

Genes: WP_050929211.1, WP_050931571.1, WP_050927932.1, WP_050927934.1, WP_050927992.1, WP_050930764.1

Subsystem: Glyoxylate and dicarboxylate metabolism